Carbohydrate metabolism > nucleotide sugar biosynthesis > nucleotide rhamnose biosynthesis
Asparagus officinalis, MapMan bin assignment (PLAZA 5.0)

Identifier: 3.13.6
Parent bin: Carbohydrate metabolism > nucleotide sugar biosynthesis
Child terms with annotated genes: Carbohydrate metabolism > nucleotide sugar biosynthesis > nucleotide rhamnose biosynthesis > UDP-L-rhamnose synthase (RHM) (1); Carbohydrate metabolism > nucleotide sugar biosynthesis > nucleotide rhamnose biosynthesis > dTDP-rhamnose synthase (NRS-ER) (1)

Carbohydrate metabolism > nucleotide sugar biosynthesis > nucleotide rhamnose biosynthesis > UDP-L-rhamnose synthase (RHM) (1):
evm.TU.AsparagusV1_01.1519.V1.1

Carbohydrate metabolism > nucleotide sugar biosynthesis > nucleotide rhamnose biosynthesis > dTDP-rhamnose synthase (NRS-ER) (1):
evm.TU.AsparagusV1_01.1519.V1.1
